NADH dehydrogenase in Miniphocaeibacter halophilus AMB 01

Genome GCF_016458825.1 (Tissierellia); 4 of 15 orthologous groups present.

- NuoG, NADH dehydrogenase/NADH:ubiquinone oxidoreductase 75 kD subunit (chain G) (COG1034; EC 7.1.1.2): JFY71_RS05500 (WP_243662042.1, 317 aa)
  a ubiquinone + NADH + 5 H(+)(in) = a ubiquinol + NAD(+) + 4 H(+)(out)
- NuoI, Formate hydrogenlyase subunit 6/NADH:ubiquinone oxidoreductase 23 kD subunit (chain I) (COG1143; EC 7.1.1.2): JFY71_RS02605 (WP_275955189.1, 623 aa)
  a ubiquinone + NADH + 5 H(+)(in) = a ubiquinol + NAD(+) + 4 H(+)(out)
- NuoF, NADH:ubiquinone oxidoreductase, NADH-binding 51 kD subunit (chain F) (COG1894; EC 7.1.1.2): JFY71_RS02605 (WP_275955189.1, 623 aa), JFY71_RS05495 (WP_243662041.1, 623 aa), JFY71_RS05890 (WP_243659894.1, 430 aa)
  a ubiquinone + NADH + 5 H(+)(in) = a ubiquinol + NAD(+) + 4 H(+)(out)
- NuoE, NADH:ubiquinone oxidoreductase 24 kD subunit (chain E) (COG1905; EC 7.1.1.2): JFY71_RS02610 (WP_243661494.1, 161 aa), JFY71_RS05490 (WP_243662040.1, 167 aa), JFY71_RS05885 (WP_243659893.1, 169 aa)
  a ubiquinone + NADH + 5 H(+)(in) = a ubiquinol + NAD(+) + 4 H(+)(out)
Not found in this genome: NuoB (COG0377), NuoD (COG0649), NuoK (COG0713), NuoA (COG0838), NuoJ (COG0839), NuoC (COG0852), NuoH (COG1005), NuoN (COG1007), NuoM (COG1008), NuoL (COG1009), NDUFA12 (COG3761)
